Organism: Brachypodium stacei
Source: PlantRegMap
Method: promoter motif matches that lie in conserved elements or pass the FunTFBS conservation filter

Targets with a functional binding site (FunTFBS) (23):
Brast01G406000 Brast02G187800 Brast03G036600 Brast03G141000 Brast03G285600 Brast04G072900 Brast04G106400 Brast04G212000 Brast04G317800 Brast06G051400 Brast06G068000 Brast06G126000 Brast06G159900 Brast08G061300 Brast08G160200 Brast08G207700 Brast08G227000 Brast09G045300 Brast09G067000 Brast09G084100 Brast09G084200 Brast09G112200 Brast10G043700

Targets with a motif in a conserved element (58):
Brast01G056300 Brast01G084900 Brast01G120300 Brast01G165600 Brast01G256800 Brast01G298500 Brast01G311300 Brast01G344000 Brast01G349900 Brast01G354100 Brast02G025000 Brast02G080900 Brast02G154100 Brast02G200100 Brast02G254100 Brast03G075000 Brast03G119800 Brast03G137800 Brast03G149900 Brast03G204300 Brast03G243400 Brast03G275500 Brast04G067700 Brast04G081600 Brast04G093200
Brast04G098600 Brast04G108700 Brast04G118700 Brast04G171200 Brast04G234600 Brast04G241600 Brast04G314100 Brast05G068100 Brast05G104200 Brast05G118100 Brast05G142000 Brast05G166700 Brast05G177600 Brast05G201900 Brast05G205700 Brast06G152200 Brast06G167300 Brast06G220500 Brast06G244700 Brast07G118300 Brast07G168500 Brast08G087500 Brast08G116000 Brast08G164500 Brast08G224900
Brast08G230300 Brast09G141500 Brast09G198800 Brast09G199900 Brast09G261000 Brast10G012300 Brast10G018200 Brast10G075400

Regulon: Brast07G180600 targets
